Organism: Cardiobacterium valvarum. Proteins placed by automatic annotation (unreviewed entries).

Member: acyl phosphate:glycerol-3-phosphate acyltransferase (EC 2.3.1.275). Genes: plsY (NCTC13294_00801, A0A381E3N1)
  an acyl phosphate + sn-glycerol 3-phosphate = a 1-acyl-sn-glycero-3-phosphate + phosphate [RHEA:34075]
Member: phosphate acyltransferase (EC 2.3.1.274). Genes: plsX (NCTC13294_00136, A0A381DXM7)
  a fatty acyl-[ACP] + phosphate = an acyl phosphate + holo-[ACP] [RHEA:42292]

Pathway: phospholipid metabolism (lipid metabolism) in Cardiobacterium valvarum.
